# RNA processing > pre-mRNA splicing > U2-type-intron-specific major spliceosome > U4/U6 U5 small nuclear ribonucleoprotein particle (snRNP) > protein factor (snRNP27)

Organism: Actinidia chinensis
Source: MapMan bin assignment (PLAZA 5.0)

Genes assigned to this bin (1):
- Actinidia01312

Identifier: 16.2.1.5.1
Parent bin: RNA processing > pre-mRNA splicing > U2-type-intron-specific major spliceosome > U4/U6 U5 small nuclear ribonucleoprotein particle (snRNP)
